L-tyrosine biosynthesis III in Fragilariopsis cylindrus
Subsystem of 16bestgem Fragilariopsis cylindrus, a genome-scale metabolic model of Fragilariopsis cylindrus. It holds 3 reactions and 4 genes.

reaction | equation | compartment | EC | gene rule | PMID
chorismate mutase | chorismate <-> prephenate | cytosol | - | FRACYDRAFT_160102 | -
aspartate-prephenate aminotransferase | L-arogenate + oxaloacetate <-> prephenate + L-aspartate | cytosol | - | (FRACYDRAFT_191710 and FRACYDRAFT_140996) or (FRACYDRAFT_238714) | -
aspartate-prephenate aminotransferase | L-arogenate + 2-oxoglutarate <-> prephenate + L-glutamate | cytosol | - | (FRACYDRAFT_191710 and FRACYDRAFT_140996) or (FRACYDRAFT_238714) | -